Organism: Aquilegia oxysepala
Source: MapMan bin assignment (PLAZA 5.0)

Genes assigned to this bin (4):
Aqoxy180s011, Aqoxy1G00485, Aqoxy3G02654, Aqoxy7G01307

MapMan bin: Nutrient uptake > nitrogen assimilation > glutamate deamination > glutamate dehydrogenase
Identifier: 25.1.5.1
Parent bin: Nutrient uptake > nitrogen assimilation > glutamate deamination
